Pathway: Carbapenem biosynthesis - Pusillibacter faecalis
KEGG pathway pfaa00332
Organism: Pusillibacter faecalis (Prokaryotes > Bacteria > Clostridia > Pusillibacter)
The steps and any description are KEGG's general ones. This genome's genes are matched to them by orthology.
Class: Metabolism > Biosynthesis of other secondary metabolites

Carbapenems are broad-spectrum beta-lactam antibiotics, which are often considered as the antibiotics of last resort. A naturally occurring carbapenem, thienamycin, was first discovered in Streptomyces cattleya. This diagram shows how a simple carbapenem, carbapenem-3-carboxylate, is synthesized from malonyl-CoA and pyrroline-5-carboxylate. For structurally complex carbapenems, such as thienamycin, olivanic acid, epi-thienamycin and carbapenems of the OA-6129 group, uncertainty remains about the mechanism and timing for the inversion of the C-5 carbapenam bridgehead, the desaturation of the C-2/C-3 bond and the attachment of the C-2 and C-6 side chains.

## Reactions
L-Glutamate => L-Glutamyl 5-phosphate. ATP + L-Glutamate <=> ADP + L-Glutamyl 5-phosphate (R00239, EC 2.7.2.11). Catalysed by glutamate 5-kinase: proB (MM59RIKEN_01710).
L-Glutamyl 5-phosphate => L-Glutamate 5-semialdehyde. L-Glutamate 5-semialdehyde + Orthophosphate + NADP+ <=> L-Glutamyl 5-phosphate + NADPH + H+ (R03313, EC 1.2.1.41). Catalysed by glutamate-5-semialdehyde dehydrogenase: proA (MM59RIKEN_01720).
